One subsystem of AGORA2 Lactococcus raffinolactis 4877, a genome-scale metabolic model of Lactococcus raffinolactis 4877, version 2.01: 10 reactions and 8 genes.
Reactions are grouped by the subsystem they have in other AGORA2 strains.

1. 5aizc decarboxylase, EC 4.1.1.21
   5-amino-1-(5-phospho-D-ribosyl)imidazole-4-carboxylate + H+ => 5-amino-1-(5-phospho-D-ribosyl)imidazole + CO2  (cytoplasm)
   Genes: (g.25584.CDS.1598 and g.25584.CDS.1738) or g.25584.CDS.1738 or g.25584.CDS.1598

2. Adenosine Deaminase, EC 3.5.4.4
   Adenosine + H2O + H+ => Inosine + Ammonium  (cytoplasm)
   Genes: g.25584.CDS.1962

3. Purine-Nucleoside Phosphorylase (Inosine), EC 2.4.2.1, 2.4.2.15
   Inosine + phosphate <=> Hypoxanthine + alpha-D-Ribose 1-phosphate  (cytoplasm)
   Genes: g.25584.CDS.1115 or g.25584.CDS.1014

4. Purine-Nucleoside Phosphorylase (Deoxyinosine), EC 2.4.2.1, 2.4.2.4
   Deoxyinosine + phosphate <=> 2-Deoxy-D-ribose 1-phosphate + Hypoxanthine  (cytoplasm)
   Genes: g.25584.CDS.1115 or g.25584.CDS.1014

5. Purine-Nucleoside Phosphorylase (Deoxyadenosine), EC 2.4.2.1
   2-deoxyadenosine + phosphate <=> 2-Deoxy-D-ribose 1-phosphate + Adenine  (cytoplasm)
   Genes: g.25584.CDS.1115 or g.25584.CDS.1014

6. Purine-Nucleoside Phosphorylase (Deoxyguanosine), EC 2.4.2.1, 2.4.2.4
   Deoxyguanosine + phosphate <=> 2-Deoxy-D-ribose 1-phosphate + Guanine  (cytoplasm)
   Genes: g.25584.CDS.1115 or g.25584.CDS.1014

7. Guanine Deaminase, EC 3.5.4.3
   Guanine + H2O + H+ => Ammonium + Xanthine  (cytoplasm)
   Genes: g.25584.CDS.1962

8. xanthine phosphoribosyltransferase, EC 2.4.2.22, 2.4.2.8
   5-Phospho-alpha-D-ribose 1-diphosphate + Xanthine => Diphosphate + Xanthosine 5-phosphate  (cytoplasm)
   Genes: 1215915.3.1055.peg or 1215915.3.1056.peg

9. Purine-Nucleoside Phosphorylase (Guanosine), EC 2.4.2.1, 2.4.2.15
   Guanosine + phosphate <=> Guanine + alpha-D-Ribose 1-phosphate  (cytoplasm)
   Genes: g.25584.CDS.1014 or g.25584.CDS.1115

10. Ureidoglycine aminohydrolase, EC 3.5.3.26
   H2O + Ureidoglycine <=> Ammonium + (-)-Ureidoglycolate  (cytoplasm)
   Genes: g.25584.CDS.584

Subsystem: Purine catabolism